EMBL GEMs Salibacterium halotolerans S7: Alternate Carbon Metabolism
Organism: Salibacterium halotolerans S7
89 reactions and 86 genes.
The model file names no subsystems; reactions are grouped by the subsystem or pathway that their identifiers have in BiGG, VMH, KEGG or MetaCyc, so a group may be only a fragment of its pathway.

reaction | equation | compartment | EC | gene rule | PMID
2DGLCNRx: 2-dehydro-D-gluconate reductase (NADH) | H+ + Nicotinamide adenine dinucleotide - reduced + 2-Dehydro-D-gluconate → D-Gluconate + Nicotinamide adenine dinucleotide | cytosol | - | WP_093334690.1 | -
5DGLCNR: 5-dehydro-D-gluconate reductase | 5-Dehydro-D-gluconate + H+ + Nicotinamide adenine dinucleotide phosphate - reduced ⇌ D-Gluconate + Nicotinamide adenine dinucleotide phosphate | cytosol | 1.1.1.69 | WP_093339051.1 | -
GNK: Gluconokinase | ATP + D-Gluconate → 6-Phospho-D-gluconate + ADP + H+ | cytosol | 2.7.1.12 | WP_093337373.1 | -
2DGLCNRy: 2-dehydro-D-gluconate reductase (NADPH) | H+ + Nicotinamide adenine dinucleotide phosphate - reduced + 2-Dehydro-D-gluconate → D-Gluconate + Nicotinamide adenine dinucleotide phosphate | cytosol | 1.1.1.215 | WP_093334690.1 | -
AB6PGH: Arbutin 6-phosphate glucohydrolase | Arbutin 6-phosphate + H2O → D-Glucose 6-phosphate + Hydroquinone | cytosol | 3.2.1.86 | WP_093334637.1 or WP_093338775.1 or WP_093339798.1 | -
PGMT: Phosphoglucomutase | D-Glucose 1-phosphate ⇌ D-Glucose 6-phosphate | cytosol | 5.4.2.5 | WP_093337279.1 or WP_093339301.1 | -
ALCD4: Alcohol dehydrogenase (butanol) | Nicotinamide adenine dinucleotide + Butanol ⇌ Butanal + H+ + Nicotinamide adenine dinucleotide - reduced | cytosol | 1.1.1, 1.1.1.- | WP_093338399.1 | -
ALDD4: Aldehyde dehydrogenase (butanal, NAD) | Butanal + H2O + Nicotinamide adenine dinucleotide → Butyrate (n-C4:0) + 2 H+ + Nicotinamide adenine dinucleotide - reduced | cytosol | - | WP_093337272.1 | -
ALDD3y: Aldehyde dehydrogenase (propanal, NADP) | H2O + Nicotinamide adenine dinucleotide phosphate + Propanal → 2 H+ + Nicotinamide adenine dinucleotide phosphate - reduced + Propionate (n-C3:0) | cytosol | - | WP_093335728.1 | -
PPAKr: Propionate kinase | ADP + Propanoyl phosphate ⇌ ATP + Propionate (n-C3:0) | cytosol | 2.7.2.15 | WP_093338222.1 | -
ALLTAMH: Allantoate amidohydrolase | Allantoate + 2 H+ + 2 H2O → CO2 + 2 Ammonium + (-)-Ureidoglycolate | cytosol | 3.5.3.9 | WP_093334650.1 or WP_093335684.1 | -
ALTRH: Altronate hydrolase | D-Altronate → 2-Dehydro-3-deoxy-D-gluconate + H2O | cytosol | 4.2.1.7 | WP_093338960.1 | -
DDGLK: 2-dehydro-3-deoxygluconokinase | 2-Dehydro-3-deoxy-D-gluconate + ATP → 2-Dehydro-3-deoxy-D-gluconate 6-phosphate + ADP + H+ | cytosol | 2.7.1.45 | WP_093334719.1 | -
AMANK: N-acetyl-D-mannosamine kinase | N-Acetyl-D-mannosamine + ATP → N-Acetyl-D-mannosamine 6-phosphate + ADP + H+ | cytosol | 2.7.1.60 | WP_093338333.1 | -
AMANAPEr: N-acetylmannosamine 6-phosphate epimerase | N-Acetyl-D-mannosamine 6-phosphate ⇌ N-Acetyl-D-glucosamine 6-phosphate | cytosol | 5.1.3.9 | - | -
AGDC: N-acetylglucosamine-6-phosphate deacetylase | N-Acetyl-D-glucosamine 6-phosphate + H2O → Acetate + D-Glucosamine 6-phosphate | cytosol | 3.5.1.25 | WP_093334725.1 | -
G6PDA: Glucosamine-6-phosphate deaminase | D-Glucosamine 6-phosphate + H2O → D-Fructose 6-phosphate + Ammonium | cytosol | 3.5.99.6 | WP_093334726.1 | -
M1PD: Mannitol-1-phosphate 5-dehydrogenase | D-Mannitol 1-phosphate + Nicotinamide adenine dinucleotide ⇌ D-Fructose 6-phosphate + H+ + Nicotinamide adenine dinucleotide - reduced | cytosol | 1.1.1.17 | WP_093338919.1 | -
MAN6PI: Mannose-6-phosphate isomerase | D-Mannose 6-phosphate ⇌ D-Fructose 6-phosphate | cytosol | 5.3.1.8 | WP_093336515.1 | -
ARABDI: L-fucose isomerase | D Arabinose ⇌ D-Ribulose | cytosol | 5.3.1.3 | WP_093338006.1 | -
ARAI: L-arabinose isomerase | L-Arabinose ⇌ L-Ribulose | cytosol | 5.3.1.4 | WP_093337351.1 | -
RBK_L1: L-ribulokinase (L-ribulose) | ATP + L-Ribulose → ADP + H+ + L-Ribulose 5-phosphate | cytosol | 2.7.1.16 | WP_093335621.1 or WP_093337369.1 | -
RBP4E: L-ribulose-phosphate 4-epimerase | L-Ribulose 5-phosphate ⇌ D-Xylulose 5-phosphate | cytosol | 5.1.3.4 | WP_093337353.1 | -
ARGDr: Arginine deiminase | L-Arginine + H2O → L-Citrulline + Ammonium | cytosol | 3.5.3.6 | WP_093337145.1 | -
BGLA1: 6-phospho-beta-glucosidase | H2O + 6pgg c → D-Glucose 6-phosphate + D-Glucose | cytosol | - | WP_093338775.1 or WP_093339798.1 | -
XYLI2: Xylose isomerase | D-Glucose ⇌ D-Fructose | cytosol | 5.3.1.5 | WP_093334662.1 | -
HEX7: Hexokinase (D-fructose:ATP) | ATP + D-Fructose → ADP + D-Fructose 6-phosphate + H+ | cytosol | 2.7.1.4 | WP_093339067.1 | -
CDGUNPD: 3,5-cyclic-nucleotide phosphodiesterase | H2O + Cyclic diguanosine monophosphate → H+ + 5-Phosphoguanylyl(3->5)guanosine | cytosol | - | WP_093335608.1 or WP_093336106.1 or WP_093336247.1 or WP_093336512.1 or WP_093337129.1 or WP_093337634.1 | -
CYTDH: Cytidine hydrolase | Cytidine + H2O → Cytosine + D-Ribose | cytosol | 3.2.2.8 | WP_093339279.1 | -
RBK: Ribokinase | ATP + D-Ribose → ADP + H+ + Alpha-D-Ribose 5-phosphate | cytosol | 2.7.1.15 | WP_093337358.1 or WP_093338851.1 | -
PPM: Phosphopentomutase | Alpha-D-Ribose 1-phosphate ⇌ Alpha-D-Ribose 5-phosphate | cytosol | 5.4.2, 5.4.2.2, 5.4.2.7 | WP_093335463.1 or WP_093336330.1 | -
DRBK: Deoxyribokinase | ATP + Deoxyribose → 2-Deoxy-D-ribose 5-phosphate + ADP + H+ | cytosol | 2.7.1.15 | WP_093337358.1 or WP_093338851.1 | -
DRPA: Deoxyribose-phosphate aldolase | 2-Deoxy-D-ribose 5-phosphate → Acetaldehyde + Glyceraldehyde 3-phosphate | cytosol | 4.1.2.4 | WP_093335278.1 or WP_093336334.1 | -
ALDD2x: Aldehyde dehydrogenase (acetaldehyde, NAD) | Acetaldehyde + H2O + Nicotinamide adenine dinucleotide → Acetate + 2 H+ + Nicotinamide adenine dinucleotide - reduced | cytosol | 1.2.1.5 | WP_093334799.1 or WP_093335728.1 or WP_093336953.1 or WP_093337272.1 | -
ALDD2y: Aldehyde dehydrogenase (acetaldehyde, NADP) | Acetaldehyde + H2O + Nicotinamide adenine dinucleotide phosphate → Acetate + 2 H+ + Nicotinamide adenine dinucleotide phosphate - reduced | cytosol | 1.2.1.5 | WP_093335728.1 or WP_093335738.1 | -
TGBPA: Tagatose-bisphosphate aldolase | D-Tagatose 1,6-biphosphate ⇌ Dihydroxyacetone phosphate + Glyceraldehyde 3-phosphate | cytosol | 4.1.2.40 | - | -
ALKP: Alkaline phosphatase | Dihydroxyacetone phosphate + H2O → Dihydroxyacetone + Phosphate | cytosol | 3.1.3.2 | WP_093337352.1 | -
RMPA: Rhamnulose-1-phosphate aldolase | L-Rhamnulose 1-phosphate ⇌ Dihydroxyacetone phosphate + L-Lactaldehyde | cytosol | 4.1.2.19 | - | -
LCADi: Lactaldehyde dehydrogenase | H2O + L-Lactaldehyde + Nicotinamide adenine dinucleotide → 2 H+ + L-Lactate + Nicotinamide adenine dinucleotide - reduced | cytosol | 1.2.1.22 | WP_093334682.1 or WP_093335728.1 or WP_093337272.1 | -
PPM2: Phosphopentomutase 2 (deoxyribose) | 2-Deoxy-D-ribose 1-phosphate ⇌ 2-Deoxy-D-ribose 5-phosphate | cytosol | 5.4.2.7 | WP_093335463.1 or WP_093336330.1 | -
FFSD: Beta-fructofuranosidase | H2O + Sucrose 6-phosphate → D-Fructose + D-Glucose 6-phosphate | cytosol | 3.2.1.26 | - | -
FRUK: Fructose-1-phosphate kinase | ATP + D-Fructose 1-phosphate → ADP + D-Fructose 1,6-bisphosphate + H+ | cytosol | 2.7.1.56 | WP_093336405.1 | -
GALCTD: Galactarate dehydratase | D-Galactarate → 5-Dehydro-4-deoxy-D-glucarate + H2O | cytosol | 4.2.1.42 | WP_093334862.1 | -
GLCRAL: 5-dehydro-4-deoxyglucarate aldolase | 5-Dehydro-4-deoxy-D-glucarate → 2-Hydroxy-3-oxopropanoate + Pyruvate | cytosol | 4.1.2.20 | - | -
TRSARr: Tartronate semialdehyde reductase | 2-Hydroxy-3-oxopropanoate + H+ + Nicotinamide adenine dinucleotide - reduced ⇌ (R)-Glycerate + Nicotinamide adenine dinucleotide | cytosol | 1.1.1.60 | WP_093337332.1 | -
MCITL2: Methylisocitrate lyase | Methylisocitrate ⇌ Pyruvate + Succinate | cytosol | 4.1.3.30 | WP_093336558.1 | -
OCOAT2r: 3-oxoacid CoA-transferase (Succinyl-CoA: 3-methylbutanoate) | Succinyl-CoA + 3-Methylbutanoic acid ⇌ Succinate + Isovaleryl-CoA | cytosol | - | - | -
VOR1b: 4-methyl-2-oxopentaoate dehydrogenase (ferredoxin) | 4-Methyl-2-oxopentanoate + Coenzyme A + Ferredoxin (oxidized form 4:2) ⇌ CO2 + H+ + Isovaleryl-CoA + Ferredoxin (reduced form 4:2) | cytosol | - | - | -
GALCTLO: L-galactonate oxidoreductase | L-Galactonate + Nicotinamide adenine dinucleotide → H+ + Nicotinamide adenine dinucleotide - reduced + D-Tagaturonate | cytosol | 1.1.1. | WP_093334608.1 | -
GUI2: Glucuronate isomerase (D-galacturonate) | D-Galacturonate ⇌ D-Tagaturonate | cytosol | 5.3.1.12 | WP_093339055.1 | -
TAGURr: Tagaturonate reductase | D-Altronate + Nicotinamide adenine dinucleotide ⇌ H+ + Nicotinamide adenine dinucleotide - reduced + D-Tagaturonate | cytosol | 1.1.1.58 | WP_093338959.1 | -
GALS3: A-galactosidase (melibiose) | H2O + Melibiose → D-Galactose + D-Glucose | cytosol | 3.2.1.22 | WP_093334599.1 or WP_093339083.1 | -
GALKr: Galactokinase | ATP + D-Galactose ⇌ ADP + Alpha-D-Galactose 1-phosphate + H+ | cytosol | 2.7.1.6 | WP_093334825.1 | -
UGLT: UDPglucose--hexose-1-phosphate uridylyltransferase | Alpha-D-Galactose 1-phosphate + UDPglucose ⇌ D-Glucose 1-phosphate + UDPgalactose | cytosol | 2.7.7.12 | - | -
UDPG4E: UDPglucose 4-epimerase | UDPglucose ⇌ UDPgalactose | cytosol | 5.1.3.2 | WP_093334826.1 or WP_093339430.1 | -
GLCRD: Glucarate dehydratase | D-Glucarate → 5-Dehydro-4-deoxy-D-glucarate + H2O | cytosol | 4.2.1.40 | WP_093336959.1 | -
GLTPD: Galactitol-1-phosphate dehydrogenase | Galactitol 1-phosphate + Nicotinamide adenine dinucleotide ⇌ H+ + Nicotinamide adenine dinucleotide - reduced + D-Tagatose 6-phosphate | cytosol | 1.1.1.251, 1.1.1. | - | -
PFK_2: Phosphofructokinase | ATP + D-Tagatose 6-phosphate → ADP + H+ + D-Tagatose 1,6-biphosphate | cytosol | 2.7.1.56 | WP_093334764.1 or WP_093335790.1 or WP_093338199.1 | -
GLYCDx: Glycerol dehydrogenase | Glycerol + Nicotinamide adenine dinucleotide → Dihydroxyacetone + H+ + Nicotinamide adenine dinucleotide - reduced | cytosol | 1.1.1.6 | WP_093338028.1 | -
GLYK: Glycerol kinase | ATP + Glycerol → ADP + Glycerol 3-phosphate + H+ | cytosol | 2.7.1.30 | WP_093338934.1 | -
GUI1: Glucuronate isomerase (D-glucuronate) | D-Glucuronate ⇌ D-Fructuronate | cytosol | 5.3.1.12 | WP_093339055.1 | -
MANAO: Mannonate oxidoreductase | D-Mannonate + Nicotinamide adenine dinucleotide ⇌ D-Fructuronate + H+ + Nicotinamide adenine dinucleotide - reduced | cytosol | 1.1.1.57 | - | -
HPYRRx: Hydroxypyruvate reductase (NADH) | H+ + Hydroxypyruvate + Nicotinamide adenine dinucleotide - reduced → (R)-Glycerate + Nicotinamide adenine dinucleotide | cytosol | 1.1.1.81 | WP_093334690.1 or WP_093334754.1 or WP_093334776.1 | -
HPYRRy: Hydroxypyruvate reductase (NADPH) | H+ + Hydroxypyruvate + Nicotinamide adenine dinucleotide phosphate - reduced → (R)-Glycerate + Nicotinamide adenine dinucleotide phosphate | cytosol | 1.1.1.81 | WP_093334690.1 | -
INOSR: Ketoinositol reductase | Myo-Inositol + Nicotinamide adenine dinucleotide phosphate ⇌ H+ + Nicotinamide adenine dinucleotide phosphate - reduced + 2-Inosose | cytosol | - | WP_093338541.1 or WP_093339025.1 | -
LACZ: B-galactosidase | H2O + Lactose → D-Galactose + D-Glucose | cytosol | 3.2.1.23 | WP_093334671.1 or WP_093339040.1 | -
MALDDH: Malate decarboxylating oxidoreductase (decarboxylating) | D-Malate + Nicotinamide adenine dinucleotide → CO2 + Nicotinamide adenine dinucleotide - reduced + Pyruvate | cytosol | 1.1.1.83 | WP_093339641.1 | -
MCITS: 2-methylcitrate synthase | H2O + Oxaloacetate + Propanoyl-CoA → 2-Methylcitrate + Coenzyme A + H+ | cytosol | 2.3.3.5 | - | -
MCITD: 2-methylcitrate dehydratase | 2-Methylcitrate → Cis-2-Methylaconitate + H2O | cytosol | 4.2.1.79 | WP_093336557.1 | -
MICITDr: 2-methylisocitrate dehydratase | Cis-2-Methylaconitate + H2O ⇌ Methylisocitrate | cytosol | 4.2.1.99 | WP_093337391.1 | -
MNNH: D-mannonate hydrolyase | D-Mannonate → 2-Dehydro-3-deoxy-D-gluconate + H2O | cytosol | 4.2.1.8 | WP_093336581.1 | -
PGLYCP: Phosphoglycolate phosphatase | 2-Phosphoglycolate + H2O → Glycolate + Phosphate | cytosol | 3.1.3.18 | WP_093336070.1 or WP_093336631.1 or WP_093338330.1 | -
PMANM: Phosphomannomutase | D-Mannose 1-phosphate ⇌ D-Mannose 6-phosphate | cytosol | 5.4.2.8 | WP_093337834.1 | -
MN6PP: Mannose 6-phosphate phosphatase | H2O + D-Mannose 6-phosphate → D-Mannose + Phosphate | cytosol | - | WP_093336267.1 | -
HEX4: Hexokinase (D-mannose:ATP) | ATP + D-Mannose → ADP + H+ + D-Mannose 6-phosphate | cytosol | 2.7.1.7 | - | -
PTA2: Phosphate acetyltransferase | Phosphate + Propanoyl-CoA → Coenzyme A + Propanoyl phosphate | cytosol | 2.3.1.8 | WP_093337552.1 | -
RMI: L-rhamnose isomerase | L-Rhamnose ⇌ L-Rhamnulose | cytosol | 5.3.1.14 | WP_093339351.1 | -
RMK: Rhamnulokinase | ATP + L-Rhamnulose → ADP + H+ + L-Rhamnulose 1-phosphate | cytosol | 2.7.1.5 | WP_093339353.1 | -
URIH: Uridine hydrolase | H2O + Uridine → D-Ribose + Uracil | cytosol | 3.2.2.3 | WP_093339279.1 | -
XYLI1: Xylose isomerase | D-Xylose ⇌ D-Xylulose | cytosol | 5.3.1.5 | WP_093334662.1 | -
XYLK: Xylulokinase | ATP + D-Xylulose → ADP + H+ + D-Xylulose 5-phosphate | cytosol | 2.7.1.17 | WP_093334663.1 or WP_093334753.1 or WP_093339491.1 | -
XYLK2: L-xylulokinase | ATP + L-Xylulose → ADP + H+ + L-Xylulose 5-phosphate | cytosol | 2.7.1.53 | - | -
X5PL3E: L-xylulose 5-phosphate 3-epimerase | L-Xylulose 5-phosphate → L-Ribulose 5-phosphate | cytosol | 5.1.3.22 | WP_093337353.1 | -
AMALT4: Amylomaltase (maltohexaose) | Maltose + Maltohexaose → D-Glucose + Maltoheptaose | cytosol | 2.4.1.25 | - | -
MLTG5: Maltodextrin glucosidase (maltoheptaose) | H2O + Maltoheptaose → D-Glucose + Maltohexaose | cytosol | 3.2.1.20 | WP_093339083.1 | -
MLTG4: Maltodextrin glucosidase (maltohexaose) | H2O + Maltohexaose → D-Glucose + Maltopentaose | cytosol | 3.2.1.20 | WP_093339083.1 | -
MLTG3: Maltodextrin glucosidase (maltopentaose) | H2O + Maltopentaose → D-Glucose + Maltotetraose | cytosol | 3.2.1.74 | WP_093339083.1 | -
MLTG2: Maltodextrin glucosidase (maltotetraose) | H2O + Maltotetraose → D-Glucose + Maltotriose | cytosol | - | WP_093339083.1 | -
MLTG1: Maltodextrin glucosidase (maltotriose) | H2O + Maltotriose → D-Glucose + Maltose | cytosol | 3.2.1.20 | WP_093339083.1 | -

Genes: WP_093334690.1, WP_093339051.1, WP_093334637.1, WP_093338775.1, WP_093339798.1, WP_093334725.1, WP_093338399.1, WP_093334799.1, WP_093335728.1, WP_093336953.1, WP_093337272.1, WP_093335738.1, WP_093337352.1, WP_093334650.1, WP_093335684.1, WP_093338960.1, WP_093338333.1, WP_093338006.1, WP_093337351.1, WP_093337145.1, WP_093335608.1, WP_093336106.1, WP_093336247.1, WP_093336512.1, WP_093337129.1, WP_093337634.1, WP_093339279.1, WP_093334719.1, WP_093337358.1, WP_093338851.1, WP_093335278.1, WP_093336334.1, WP_093336405.1, WP_093334726.1, WP_093334862.1, WP_093334608.1, WP_093334825.1, WP_093334599.1, WP_093339083.1, WP_093336959.1, WP_093338028.1, WP_093338934.1, WP_093337373.1, WP_093339055.1, WP_093339067.1, WP_093334754.1, WP_093334776.1, WP_093338541.1, WP_093339025.1, WP_093334671.1, WP_093339040.1, WP_093334682.1, WP_093338919.1, WP_093339641.1, WP_093336515.1, WP_093336557.1, WP_093336558.1, WP_093337391.1, WP_093336267.1, WP_093336581.1, WP_093334764.1, WP_093335790.1, WP_093338199.1, WP_093336070.1, WP_093336631.1, WP_093338330.1, WP_093337279.1, WP_093339301.1, WP_093337834.1, WP_093338222.1, WP_093335463.1, WP_093336330.1, WP_093337552.1, WP_093335621.1, WP_093337369.1, WP_093337353.1, WP_093339351.1, WP_093339353.1, WP_093338959.1, WP_093337332.1, WP_093334826.1, WP_093339430.1, WP_093334662.1, WP_093334663.1, WP_093334753.1, WP_093339491.1